L-leucine biosynthesis in Aquariibacter albus

Class: Amino-acid biosynthesis. Proteins placed by automatic annotation (unreviewed entries).

Sub-pathway: L-leucine from 3-methyl-2-oxobutanoate
Step 1 of 4: 2-isopropylmalate synthase (EC 2.3.3.13). Genes: leuA (H4F90_06605, A0A839HH04)
  3-methyl-2-oxobutanoate + acetyl-CoA + H2O = (2S)-2-isopropylmalate + CoA + H(+) [RHEA:21524]
Step 2 of 4: 3-isopropylmalate dehydratase (EC 4.2.1.33). Genes: leuC (H4F90_02070, A0A839HMG6), leuD (H4F90_02080, A0A839HMZ8)
  (2R,3S)-3-isopropylmalate = (2S)-2-isopropylmalate [RHEA:32287]
Step 3 of 4: 3-isopropylmalate dehydrogenase (EC 1.1.1.85). Genes: leuB (H4F90_02085, A0A839HP46)
  (2R,3S)-3-isopropylmalate + NAD(+) = 4-methyl-2-oxopentanoate + CO2 + NADH [RHEA:32271]
Step 4 of 4: branched-chain-amino-acid transaminase (EC 2.6.1.42). Genes: ilvE (H4F90_13160, A0A839HJL7)
  L-isoleucine + 2-oxoglutarate = (S)-3-methyl-2-oxopentanoate + L-glutamate [RHEA:24801]
  L-valine + 2-oxoglutarate = 3-methyl-2-oxobutanoate + L-glutamate [RHEA:24813]
  L-leucine + 2-oxoglutarate = 4-methyl-2-oxopentanoate + L-glutamate [RHEA:18321]
